Arginine biosynthesis in Leadbettera azotonutricia ZAS-9

Genome GCF_000214355.1 (Spirochaetota); 10 of 12 orthologous groups present.

- ArgA, N-acetylglutamate synthase (COG1246; EC 2.3.1.1): TREAZ_RS03945 (WP_015710520.1, 156 aa), TREAZ_RS12040 (WP_015712144.1, 440 aa)
- ArgJ, Glutamate N-acetyltransferase (ornithine transacetylase) (COG1364; EC 2.3.1.1;EC 2.3.1.35): TREAZ_RS12410 (WP_015712221.1, 407 aa)
- ArgB, N-acetylglutamate kinase (COG0548; EC 2.7.2.8): TREAZ_RS12040 (WP_015712144.1, 440 aa), TREAZ_RS12405 (WP_015712220.1, 293 aa)
- ArgC, N-acetyl-gamma-glutamylphosphate reductase (COG0002; EC 1.2.1.38): TREAZ_RS12415 (WP_015712222.1, 381 aa)
- ArgD, Acetylornithine aminotransferase (COG4992; EC 2.6.1.11;EC 2.6.1.17): TREAZ_RS12400 (WP_015712219.1, 400 aa)
- ArgE, Acetylornithine deacetylase (COG0624; EC 3.5.1.16): TREAZ_RS04350 (WP_015710597.1, 407 aa), TREAZ_RS07090 (WP_169312615.1, 367 aa)
- CarA, Carbamoylphosphate synthase small subunit (COG0505; EC 6.3.5.5): TREAZ_RS06180 (WP_043922943.1, 388 aa)
- CarB, Carbamoylphosphate synthase large subunit (COG0458; EC 6.3.5.5): TREAZ_RS06175 (WP_043922941.1, 1118 aa)
- ArgG, Argininosuccinate synthase (COG0137; EC 6.3.4.5): TREAZ_RS12360 (WP_015712209.1, 422 aa)
- ArgH, Argininosuccinate lyase (COG0165; EC 4.3.2.1): TREAZ_RS12355 (WP_015712208.1, 470 aa)
Not found in this genome: ArgD (COG0160), ArgF (COG0078)
